Organism: Oryza sativa Kitaake
Source: MapMan bin assignment (PLAZA 5.0)

Genes assigned to this bin (6):
OsKitaake03g054600, OsKitaake02g317400, OsKitaake01g048400, OsKitaake03g164300, OsKitaake06g117100, OsKitaake09g137100

MapMan bin: Cell wall organisation > pectin > rhamnogalacturonan I > biosynthesis > rhamnosyltransferase
Identifier: 21.3.2.1.1
Parent bin: Cell wall organisation > pectin > rhamnogalacturonan I > biosynthesis
